Glycine biosynthesis in Halovivax ruber XH-70

Class: Amino-acid biosynthesis. Proteins placed by automatic annotation (unreviewed entries).

Sub-pathway: glycine from L-serine
Step 1 of 1: glycine hydroxymethyltransferase (EC 2.1.2.1). Genes: glyA (Halru_1783, L0IEK5)
  (6R)-5,10-methylene-5,6,7,8-tetrahydrofolate + glycine + H2O = (6S)-5,6,7,8-tetrahydrofolate + L-serine [RHEA:15481]
